# Cellular respiration > oxidative phosphorylation > cytochrome c > CCM cytochrome c maturation system (system I) > apocytochrome-heme assembly complex > component CcmFn

Organism: Lotus japonicus
Source: MapMan bin assignment (PLAZA 5.0)

Genes assigned to this bin (2):
- LjContig00315g0021149
- LjContig00439g0010231

Identifier: 2.4.4.2.3.2
Parent bin: Cellular respiration > oxidative phosphorylation > cytochrome c > CCM cytochrome c maturation system (system I) > apocytochrome-heme assembly complex
